Clusters of the STRING functional association network
Organism: Macaca mulatta

Mixed, incl. Calcium-activated chloride channel N terminal, and Limb expression 1: LOC715292, CLCA1, UGT3A1, CALHM4, RUBCNL, ACOT11, LIX1, C1orf109, LINGO3, SLCO1A2, CLCA4
Mixed, incl. Limb expression 1, and Long-chain acyl-CoA hydrolase activity: UGT3A1, RUBCNL, ACOT11, LIX1, C1orf109, SLCO1A2
Protein kinase CK2 complex, and Inactivation of X chromosome by genomic imprinting: CSNK2B, FBRS, CSNK2A2, CSNK2A1, PCGF5, PCGF3
Mixed, incl. DNA/RNA helicase activity, and Kringle domain: PIF1, DNAH14, PCDH19, ZNF81, PRSS12, ZNF674
Mostly uncharacterized, incl. Gonadal family, and Virus coreceptor activity: SORCS1, DGCR6L, CNTN4, SORCS3, SIGLEC16, NRSN2, TSHZ3, POPDC3, ZBTB18, TMPRSS7, NPDC1, CNTNAP5, CPVL, TBC1D9B, TNIK, OR8U1, TGIF2LX, DPP10, ZNF621, CPNE8, APLP1, ENSMMUP00000053600, SKAP2, SLC2A3, PIANP, TMPRSS9, FBXL4, TMEM160, BRINP3, ENSMMUP00000066970, SPRY3, CLEC4G, METTL21C, MPZL2, SH3BP5, LOC705334, DGCR6, VRK3, CYSTM1, DENND4B, DENND4A
Mostly uncharacterized, incl. Gonadal family, and Virus coreceptor activity: SORCS1, DGCR6L, CNTN4, NRSN2, TMPRSS7, NPDC1, TBC1D9B, OR8U1, TGIF2LX, DPP10, APLP1, ENSMMUP00000053600, SLC2A3, PIANP, TMPRSS9, FBXL4, TMEM160, ENSMMUP00000066970, SPRY3, CLEC4G, METTL21C, SH3BP5, LOC705334, DGCR6, DENND4B, DENND4A
Mixed, incl. Gonadal family, and Virus coreceptor activity: SORCS1, DGCR6L, CNTN4, NRSN2, TMPRSS7, NPDC1, OR8U1, TGIF2LX, DPP10, APLP1, SLC2A3, PIANP, TMPRSS9, SPRY3, CLEC4G, METTL21C, LOC705334, DGCR6
Mixed, incl. Gonadal family, and Neurensin: DGCR6L, CNTN4, NRSN2, DPP10, SLC2A3, DGCR6
Mixed, incl. E2 domain superfamily, and AJAP1/PANP, C-terminal: SORCS1, NPDC1, APLP1, PIANP, LOC705334
Mixed, incl. Positive regulation of microtubule nucleation, and SH3-binding 5: TBC1D9B, ENSMMUP00000053600, FBXL4, ENSMMUP00000066970, SH3BP5, DENND4A
Mostly uncharacterized, incl. PKD domain, and SKAP family: SORCS3, SIGLEC16, TSHZ3, POPDC3, ZBTB18, CNTNAP5, CPVL, TNIK, ZNF621, CPNE8, SKAP2, BRINP3, MPZL2, VRK3, CYSTM1
Mixed, incl. PKD domain, and SKAP family: SORCS3, POPDC3, CPVL, CPNE8, SKAP2, BRINP3
Mixed, incl. Teashirt family, and Negative regulation of inflammatory response to wounding: SIGLEC16, TSHZ3, ZNF621, MPZL2, VRK3
Mixed, incl. Reuptake of GABA, and Peptidase M60-like family: DUSP15, FRMPD2, HYDIN, SLC6A11, SLC6A1, CSMD3, PTPN18, ARHGEF5, TCAF2, PIMREG, FRMD5, EML5, PTPN20, TCAF1, PFKFB4, ZNF500, DUSP22, SLC6A12, GPRIN2, MXRA8, SLC48A1, TMEM255B, LDLRAD3, PPP1R1C
Mixed, incl. Peptidase M60-like family, and Non-membrane spanning protein tyrosine phosphatase activity: FRMPD2, PTPN18, ARHGEF5, TCAF2, FRMD5, PTPN20, TCAF1, PFKFB4, DUSP22, GPRIN2, SLC48A1
Mixed, incl. Peptidase M60-like family, and Leading edge of lamellipodium: ARHGEF5, TCAF1, DUSP22, GPRIN2, SLC48A1
Mixed, incl. Reuptake of GABA, and Establishment of glial blood-brain barrier: HYDIN, SLC6A11, SLC6A1, CSMD3, EML5, ZNF500, SLC6A12, MXRA8, LDLRAD3, PPP1R1C
Reuptake of GABA, and HELP: SLC6A11, SLC6A1, EML5, ZNF500, SLC6A12
Mixed, incl. Establishment of glial blood-brain barrier, and Abnormal spindle-like microcephaly-assocd, ASPM-SPD-2-Hydin: HYDIN, CSMD3, MXRA8, LDLRAD3, PPP1R1C
Mixed, incl. Thiamine transmembrane transporter activity, and CENP-V/GFA domain: TRIM71, SMNDC1, SLC25A10, FCGRT, SLC19A2, SLC19A3, PPP1R32, REM2, CYTL1, SLC25A19, C18H18orf21, SLC25A2, ACSM4, TNFRSF25, KLRG2, CENPVL3, NOTO, AFP, ZNF750, CCDC181, LOC717718, GGH, REG3G, FCGRT-2, SLC46A1
Mixed, incl. Immunoglobulin transcytosis in epithelial cells, and Zinc finger protein 750: TRIM71, SLC25A10, FCGRT, REM2, CYTL1, C18H18orf21, SLC25A2, ACSM4, TNFRSF25, KLRG2, NOTO, AFP, ZNF750, REG3G, FCGRT-2
Mixed, incl. Zinc finger protein 750, and Sigma-54 interaction domain, ATP-binding site 1: SLC25A10, REM2, SLC25A2, NOTO, ZNF750
Immunoglobulin transcytosis in epithelial cells, and Serum albumin/Alpha-fetoprotein/Afamin: FCGRT, TNFRSF25, KLRG2, AFP, FCGRT-2
Thiamine transmembrane transporter activity, and Methotrexate transport: SMNDC1, SLC19A2, SLC19A3, SLC25A19, GGH, SLC46A1
Mixed, incl. Chromo domain, conserved site, and Histone-lysine N-methyltransferase EHMT1/EHMT2: CDYL, LOC695847, RRP8, PCGF6, SUV39H2, EHMT1, SUV39H1, TRIM28, E2F6, MGA, EHMT2, L3MBTL2, CBX3, CDYL2, CBX1, ENSMMUP00000067674, ENSMMUP00000075090, CBX5, LOC100430668
Mostly uncharacterized, incl. Anthrax toxin receptor, extracellular domain, and Ancestral KRAB domain: REPS1, ZBTB42, BHLHB9, IRGQ, PON3, HDGFL3, BANP, ZNF425, BAG4, RALGPS2, C14H11orf58, SAFB2, YBX3, SCAF11, PCMT1, LOC106996371, ANTXR1, LARP4, TMBIM6, YPEL3, HERPUD1, DIXDC1, TTC9B, ACAP2, ZNF398, PTPRM, SHISA5, CCDC88A, HMCN2, ANTXR2, ZNF197, ABRACL, SUB1, SNN, N4BP2L2, TMA7, LILRB4, SBK1, FMNL2, LRFN3, ZNF433
Chromo shadow domain, and E2F transcription factor CC-MB domain: LOC695847, PCGF6, TRIM28, E2F6, MGA, L3MBTL2, CBX3, CBX1, ENSMMUP00000075090, CBX5
Mostly uncharacterized, incl. Costars domain, and NEDD4-binding protein 2: REPS1, BHLHB9, IRGQ, RALGPS2, C14H11orf58, SAFB2, YBX3, SCAF11, LARP4, HERPUD1, DIXDC1, TTC9B, PTPRM, SHISA5, CCDC88A, ABRACL, SUB1, N4BP2L2, TMA7, SBK1, LRFN3
Mostly uncharacterized, incl. Costars domain, and Maintenance of protein location in membrane: RALGPS2, C14H11orf58, SAFB2, YBX3, SCAF11, LARP4, HERPUD1, PTPRM, SHISA5, CCDC88A, ABRACL, SUB1, TMA7
Mixed, incl. Costars domain, and Maintenance of protein location in membrane: RALGPS2, SCAF11, PTPRM, CCDC88A, ABRACL
Mixed, incl. Scaffold attachment factor B1/2, RNA binding domain, and Small acidic protein-like domain: C14H11orf58, SAFB2, YBX3, LARP4, SUB1, TMA7
Mixed, incl. E2F transcription factor CC-MB domain, and Chromobox protein homologue 3, chromo domain: LOC695847, PCGF6, E2F6, MGA, L3MBTL2
Mixed, incl. GPCR-associated sorting protein 1-3, and Forebrain ventricular zone progenitor cell division: BHLHB9, DIXDC1, TTC9B, SBK1, LRFN3
Mixed, incl. Anthrax toxin receptor, extracellular domain, and Ancestral KRAB domain: ZBTB42, PON3, HDGFL3, BANP, ZNF425, BAG4, PCMT1, LOC106996371, ANTXR1, TMBIM6, YPEL3, ACAP2, ZNF398, HMCN2, ANTXR2, ZNF197, SNN, LILRB4, FMNL2, ZNF433
Mixed, incl. Anthrax toxin receptor, extracellular domain, and G2F domain: PON3, HDGFL3, LOC106996371, ANTXR1, HMCN2, ANTXR2, SNN
Mixed, incl. Ancestral KRAB domain, and Endoribonuclease inhibitor activity: BANP, ZNF425, BAG4, PCMT1, TMBIM6, YPEL3, ACAP2, ZNF398, ZNF197, FMNL2
Mixed, incl. Endoribonuclease inhibitor activity, and Protein-L-isoaspartate(D-aspartate) O-methyltransferase: PCMT1, TMBIM6, YPEL3, ZNF398, ZNF197
Mixed, incl. Lipid transport, and PapD-like superfamily: ZNF688, STARD3, OSBP, MOSPD3, VRK1, OSBPL1A, HDLBP, MLF1, FAM122C, OLFM3, ESYT3, CTDNEP1, CSRNP2, BCAP31, PITPNB, BCKDK, OSBPL3, LRIG2, GPR89A, C10H22orf31, SP3, ESYT1, PACS2, CNEP1R1, PITPNM3, WDR37, MAGEA4, MOSPD1, OSBPL5, PITPNM1, DUS4L, PITPNC1, CITED2, GRAMD1B, OSBPL8, PACS1, ENSMMUP00000056458, PITPNA, ESYT2, TMEM14A, SYTL3, VAPA, DYM, EGK_20655, ANKLE2, VPS13A, ZFPL1, RMDN2, RMDN3, ACBD5, MOSPD2, ENSMMUP00000075870, HACE1, VAPB, CTDSP2, MBLAC2, PDZD8, LOC700142, ZNF490
Mixed, incl. Lipid transfer activity, and FFAT motif binding: STARD3, OSBP, OSBPL1A, FAM122C, ESYT3, CTDNEP1, CSRNP2, BCAP31, PITPNB, GPR89A, C10H22orf31, ESYT1, PACS2, CNEP1R1, PITPNM3, WDR37, MAGEA4, MOSPD1, OSBPL5, PITPNM1, DUS4L, PITPNC1, GRAMD1B, OSBPL8, PACS1, ENSMMUP00000056458, PITPNA, ESYT2, TMEM14A, SYTL3, VAPA, DYM, EGK_20655, VPS13A, ZFPL1, RMDN2, RMDN3, ACBD5, MOSPD2, ENSMMUP00000075870, VAPB, CTDSP2, MBLAC2, PDZD8
Mixed, incl. PapD-like superfamily, and Lipid transport: STARD3, OSBP, OSBPL1A, FAM122C, ESYT3, CSRNP2, BCAP31, GPR89A, C10H22orf31, ESYT1, PACS2, WDR37, MAGEA4, MOSPD1, OSBPL5, DUS4L, GRAMD1B, OSBPL8, PACS1, ESYT2, TMEM14A, SYTL3, VAPA, EGK_20655, VPS13A, RMDN2, RMDN3, ACBD5, MOSPD2, ENSMMUP00000075870, VAPB, MBLAC2, PDZD8
